Limonene and pinene degradation - Nocardiopsis changdeensis
KEGG pathway ncg00903
Organism: Nocardiopsis changdeensis (Prokaryotes > Bacteria > Actinomycetota > Nocardiopsis)
Projected from a reference pathway through KEGG orthologs, so not all of it need apply to this organism.
Only part of this genome's gene assignments is listed here.
Class: Metabolism > Metabolism of terpenoids and polyketides

Reactions:
- Perillyl aldehyde => Perillic acid. Perillyl aldehyde + H2O + NAD+ <=> Perillic acid + NADH + H+ (R06366, EC 1.2.1.3). Catalysed by aldehyde dehydrogenase (NAD+): KGD84_07865, KGD84_08940, KGD84_13225, KGD84_14650.
